Tricarboxylic acid cycle in Mucilaginibacter pallidiroseus

Class: Carbohydrate metabolism. Proteins placed by automatic annotation (unreviewed entries).

Sub-pathway: (S)-malate from fumarate
Step 1 of 1: fumarate hydratase (EC 4.2.1.2). Genes: fumC (FPZ43_07520, A0A563UEA5)
  (S)-malate = fumarate + H2O [RHEA:12460]

Sub-pathway: oxaloacetate from (S)-malate (quinone route)
Step 1 of 1: malate dehydrogenase (quinone) (EC 1.1.5.4). Genes: mqo (FPZ43_02970, A0A563UJA4)
  (S)-malate + a quinone = a quinol + oxaloacetate [RHEA:46012]

Sub-pathway: isocitrate from oxaloacetate
Step 1 of 2: citrate synthase (unknown stereospecificity) (EC 2.3.3.16); citrate (Si)-synthase (EC 2.3.3.1). Genes: FPZ43_12430 (A0A563UCK8)
  oxaloacetate + acetyl-CoA + H2O = citrate + CoA + H(+) [RHEA:16845]
Step 2 of 2: aconitate hydratase (EC 4.2.1.3). Genes: FPZ43_15215 (A0A563U563)
  citrate = D-threo-isocitrate [RHEA:10336]

Sub-pathway: succinate from succinyl-CoA (ligase route)
Step 1 of 1: succinate--CoA ligase (ADP-forming) (EC 6.2.1.5); succinate--CoA ligase (GDP-forming) (EC 6.2.1.4). Genes: sucD (FPZ43_10180, A0A563UDC4), sucC (FPZ43_02745, A0A563UJC5)
  succinate + ATP + CoA = succinyl-CoA + ADP + phosphate [RHEA:17661]
  GTP + succinate + CoA = succinyl-CoA + GDP + phosphate [RHEA:22120]
